Organism: Cystobacter ferrugineus. Proteins placed by automatic annotation (unreviewed entries).

Sub-pathway: D-glyceraldehyde 3-phosphate and acetaldehyde from 2-deoxy-alpha-D-ribose 1-phosphate
Step 2 of 2: deoxyribose-phosphate aldolase (EC 4.1.2.4). Genes: deoC (BON30_38055, A0A1L9AZC5)
  2-deoxy-D-ribose 5-phosphate = D-glyceraldehyde 3-phosphate + acetaldehyde [RHEA:12821]

Pathway: 2-deoxy-D-ribose 1-phosphate degradation (carbohydrate degradation) in Cystobacter ferrugineus.
